Cell wall organisation > Casparian strip formation > regulatory protein (ESB1)
Gossypium hirsutum, MapMan bin assignment (PLAZA 5.0)

Identifier: 21.10.2
Parent bin: Cell wall organisation > Casparian strip formation

Genes assigned to this bin (3):
- Gohir.A10G211000
- Gohir.D05G299300
- Gohir.D10G219300
